One subsystem of EMBL GEMs Succinimonas amylolytica DSM 2873, a genome-scale metabolic model of Succinimonas amylolytica DSM 2873: 13 reactions and 10 genes.
The model file names no subsystems; reactions are grouped by the subsystem or pathway that their identifiers have in BiGG, VMH, KEGG or MetaCyc, so a group may be only a fragment of its pathway.

1. Adenosylhomocysteinase, EC 3.3.1.1
   S-Adenosyl-L-homocysteine + H2O ⇌ Adenosine + L-Homocysteine  (cytosol)

2. Methionine synthase, EC 2.1.1.13
   5-Methyltetrahydrofolate + L-Homocysteine → H+ + L-Methionine + 5,6,7,8-Tetrahydrofolate  (cytosol)
   Genes: WP_019001629.1 or WP_084761390.1

3. Methionine adenosyltransferase, EC 2.5.1.6
   ATP + H2O + L-Methionine → S-Adenosyl-L-methionine + Phosphate + Diphosphate  (cytosol)
   Genes: WP_019000826.1 or WP_019000998.1

4. METS, EC 2.1.1.13
   5-Methyltetrahydrofolate + L-Homocysteine → L-Methionine + 5,6,7,8-Tetrahydrofolate  (cytosol)
   Genes: WP_019001629.1 or WP_084761390.1

5. S-adenosylhomocysteine nucleosidase, EC 3.2.2.9
   S-Adenosyl-L-homocysteine + H2O → Adenine + S-Ribosyl-L-homocysteine  (cytosol)
   Genes: WP_019000249.1

6. S-ribosylhomocysteine cleavage enzyme, EC 4.4.1.21
   S-Ribosyl-L-homocysteine → 4,5-dihydroxy-2,3-pentanedione + L-Homocysteine  (cytosol)
   Genes: WP_019002352.1

7. 4,5-dihydroxy-2,3-pentanedione cyclization (spontaneous)
   4,5-dihydroxy-2,3-pentanedione → H2O + 4-hydroxy-5-methyl-3(2H)-furanone  (cytosol)
   Genes: none (spontaneous)

8. Homoserine O trans acetylase, EC 2.3.1.31
   Acetyl-CoA + L-Homoserine ⇌ Coenzyme A + O Acetyl L homoserine  (cytosol)
   Genes: WP_019000665.1 or WP_026297880.1

9. O acetylhomoserine  thiol  lyase, EC 2.5.1.49
   Hydrogen sulfide + O Acetyl L homoserine → Acetate + H+ + L-Homocysteine  (cytosol)
   Genes: WP_019002330.1 or WP_026297880.1

10. Homoserine O-succinyltransferase, EC 2.3.1.46
   L-Homoserine + Succinyl-CoA → Coenzyme A + O-Succinyl-L-homoserine  (cytosol)
   Genes: WP_019000665.1

11. O-succinylhomoserine lyase (L-cysteine), EC 2.5.1.48
   L-Cysteine + O-Succinyl-L-homoserine → L-Cystathionine + H+ + Succinate  (cytosol)
   Genes: WP_026297880.1

12. Cystathionine b-lyase, EC 4.4.1.8
   L-Cystathionine + H2O → L-Homocysteine + Ammonium + Pyruvate  (cytosol)
   Genes: WP_019003294.1

13. O-succinylhomoserine lyase (H2S), EC 2.5.1.48
   Hydrogen sulfide + O-Succinyl-L-homoserine → H+ + L-Homocysteine + Succinate  (cytosol)
   Genes: WP_026297880.1

Genes: WP_019000249.1, WP_019002330.1, WP_026297880.1, WP_019003294.1, WP_019000665.1, WP_019000826.1, WP_019000998.1, WP_019001629.1, WP_084761390.1, WP_019002352.1

Subsystem: Methionine Metabolism